Pathway: Thiamine metabolism - Abiotrophia defectiva
KEGG pathway adc00730
Organism: Abiotrophia defectiva (Prokaryotes > Bacteria > Bacilli > Abiotrophia)
The steps and any description are KEGG's general ones. This genome's genes are matched to them by orthology.
Only part of this genome's gene assignments is listed here.
Class: Metabolism > Metabolism of cofactors and vitamins

Reactions:
- Adenylyl-[sulfur-carrier protein] => Thiocarboxy-[sulfur-carrier protein]. [Enzyme]-S-sulfanylcysteine + Adenylyl-[sulfur-carrier protein] + Reduced acceptor <=> AMP + Thiocarboxy-[sulfur-carrier protein] + [Enzyme]-cysteine + Acceptor (R07461, EC 2.8.1.4). Catalysed by tRNA uracil 4-sulfurtransferase: thiI (FOC79_01235).
- Thiamin monophosphate => Thiamine. Thiamin monophosphate + H2O <=> Thiamine + Orthophosphate (R02135, EC 3.1.3.100). Catalysed by ribosome biogenesis GTPase / thiamine phosphate phosphatase: rsgA (FOC79_00350).
- Thiamine => Thiamin diphosphate. ATP + Thiamine <=> AMP + Thiamin diphosphate (R00619, EC 2.7.6.2). Catalysed by thiamine pyrophosphokinase: FOC79_00340.
- Thiamin diphosphate => Thiamin monophosphate. Thiamin diphosphate + H2O <=> Thiamin monophosphate + Orthophosphate (R00615, EC 3.6.1.-). Catalysed by ribosome biogenesis GTPase / thiamine phosphate phosphatase: rsgA.
- Thiamin diphosphate => Thiamin triphosphate. Thiamin diphosphate + ADP <=> Thiamin triphosphate + AMP (R11319, EC 2.7.4.3). Catalysed by adenylate kinase: FOC79_03405.
- [Enzyme]-cysteine + L-Cysteine => [Enzyme]-S-sulfanylcysteine. [Enzyme]-cysteine + L-Cysteine <=> [Enzyme]-S-sulfanylcysteine + L-Alanine (R07460, EC 2.8.1.7). Catalysed by cysteine desulfurase: FOC79_01115, FOC79_01240.
